Starch and sucrose metabolism - Olea europaea var. sylvestris (wild olive)
KEGG pathway oeu00500
Organism: Olea europaea var. sylvestris (wild olive) (Eukaryotes > Plants > Eudicots > Olive family)
Derived from the reference map by orthology, which does not show that the pathway is active here.
Class: Metabolism > Carbohydrate metabolism

## Glycogen biosynthesis, glucose-1P => glycogen/starch (module M00854, complete in this genome)
Step 1: D-Glucose 1-phosphate => UDP-glucose. UTP + D-Glucose 1-phosphate <=> Diphosphate + UDP-glucose (R00289, EC 2.7.7.9). Catalysed by UTP--glucose-1-phosphate uridylyltransferase: 111410431, 111397979.
Step 2: UDP-glucose => Amylose. UDP-glucose + Amylose <=> UDP + Amylose (R00292, EC 2.4.1.242). Catalysed by granule-bound starch synthase: 111387558, 111377230.
Step 3: From the substrate of step 1: D-Glucose 1-phosphate => ADP-glucose. ATP + D-Glucose 1-phosphate <=> Diphosphate + ADP-glucose (R00948, EC 2.7.7.27). Catalysed by glucose-1-phosphate adenylyltransferase: 111391975, 111368196, 111374509, 111377963, 111382558, 111378449, 111393440.
Step 4: ADP-glucose => Amylose. ADP-glucose + Amylose <=> ADP + Amylose (R02421, EC 2.4.1.21, 2.4.1.242). Catalysed by starch synthase: 111381524, 111381525, 111367708, 111401651, 111409002, 111372680, 111389587, 111412217, 111389393; granule-bound starch synthase: 111387558, 111377230.
Step 5: Amylose <=> Starch (R02110, EC 2.4.1.18). Catalysed by 1,4-alpha-glucan branching enzyme: 111373385, 111404071.

## Glycogen degradation, glycogen => glucose-6P (module M00855, partly present)
Step 1: Starch => D-Glucose 1-phosphate. Starch + Orthophosphate <=> Amylose + D-Glucose 1-phosphate (R02111, EC 2.4.1.1). Catalysed by glycogen phosphorylase: 111408505, 111396073, 111396794; 4-alpha-glucanotransferase: 111392875.
Step 2: D-Glucose 1-phosphate <=> D-Glucose 6-phosphate (R08639, EC 5.4.2.2). Catalysed by phosphoglucomutase: 111403905, 111374602.

## Further reactions
- Starch => Maltodextrin. Starch + n H2O <=> (n+1) Maltodextrin (R11261, EC 3.2.1.68). Catalysed by isoamylase: 111409815, 111372690, 111400353.
- D-Glucose => D-Glucose 6-phosphate. ATP + D-Glucose <=> ADP + D-Glucose 6-phosphate (R00299, EC 2.7.1.1). Catalysed by hexokinase: 111392003, 111391695, 111411893, 111401279, 111376020, 111366501, 111408546, 111407843, 111399420.
- alpha,alpha-Trehalose => D-Glucose. alpha,alpha-Trehalose + H2O <=> 2 D-Glucose (R00010, EC 3.2.1.28). Catalysed by alpha,alpha-trehalase: 111375489.
- D-Glucose 6-phosphate <=> D-Fructose 6-phosphate (R00771, EC 5.3.1.9). Catalysed by glucose-6-phosphate isomerase: 111408935, 111389042, 111394542.
- UDP-glucose + D-Glucose 6-phosphate => alpha,alpha'-Trehalose 6-phosphate. UDP-glucose + alpha-D-Glucose 6-phosphate <=> UDP + alpha,alpha'-Trehalose 6-phosphate (R02737, EC 2.4.1.15). Catalysed by trehalose 6-phosphate synthase/phosphatase: 111389307, 111369354, 111370505, 111398885, 111395548, 111404407, 111391436, 111396133, 111402193, 111403346, 111385412, 111398809, 111370171, 111372445, 111404573.
- alpha,alpha'-Trehalose 6-phosphate => alpha,alpha-Trehalose. alpha,alpha'-Trehalose 6-phosphate + H2O <=> alpha,alpha-Trehalose + Orthophosphate (R02778, EC 3.1.3.12). Catalysed by trehalose 6-phosphate phosphatase: 111374285, 111408877, 111377108, 111397422, 111385779, 111394821, 111402950, 111394027, 111367522, 111385069, 111398464; trehalose 6-phosphate synthase/phosphatase: 111389307, 111369354, 111370505, 111398885, 111395548, 111404407, 111391436, 111396133, 111402193, 111403346, 111385412, 111398809, 111370171, 111372445, 111404573.
- Cellobiose => D-Glucose. Cellobiose + H2O <=> 2 D-Glucose (R00306, EC 3.2.1.21). Catalysed by beta-glucosidase: 111375992, 111396741; beta-glucosidase: 111391712, 111398515, 111369698, 111383051, 111407782, 111405869, 111383917, 111382271, 111391290, 111378683, 111401615, 111367288, 111391295, 111391307, 111388762, 111378802; beta-glucosidase: 111389452, 111368544, 111395997, 111405238, 111370760, 111386633, 111395689.
- Cellulose => Cellodextrin. Cellulose + H2O <=> Cellulose + Cellodextrin (R11307, EC 3.2.1.4). Catalysed by endoglucanase: 111398562, 111399239, 111410091, 111374372, 111384507, 111392407, 111384258, 111407012, 111384264, 111406740, 111394570, 111405277, 111393999, 111402885, 111382362, 111394214, 111375465, 111406899, 111382086.
- Cellodextrin => Cellobiose + D-Glucose. Cellodextrin + (n-2) H2O <=> (n-2) D-Glucose + Cellobiose (R02887, EC 3.2.1.21). Catalysed by beta-glucosidase: 111375992, 111396741; beta-glucosidase: 111391712, 111398515, 111369698, 111383051, 111407782, 111405869, 111383917, 111382271, 111391290, 111378683, 111401615, 111367288, 111391295, 111391307, 111388762, 111378802; beta-glucosidase: 111389452, 111368544, 111395997, 111405238, 111370760, 111386633, 111395689.
- Cellodextrin <=> Cellobiose (R11308, EC 3.2.1.4). Catalysed by endoglucanase: 111398562, 111399239, 111410091, 111374372, 111384507, 111392407, 111384258, 111407012, 111384264, 111406740, 111394570, 111405277, 111393999, 111402885, 111382362, 111394214, 111375465, 111406899, 111382086.
- ADP-glucose => D-Glucose 1-phosphate. ADP-glucose + H2O <=> AMP + D-Glucose 1-phosphate (R00951, EC 3.6.1.21). Catalysed by ADP-sugar diphosphatase: 111372968.
- Starch <=> Dextrin + Maltose (R02112, EC 3.2.1.1, 3.2.1.2). Catalysed by alpha-amylase: 111386620, 111404484, 111409082, 111391919; beta-amylase: 111382522, 111404271, 111379737, 111393930, 111390256, 111390465, 111409349, 111368496, 111375484, 111385615.
- Maltose => D-Glucose. Maltose + H2O <=> 2 D-Glucose (R00028, EC 3.2.1.20). Catalysed by alpha-glucosidase: 111408324, 111380184.
- Maltose => D-Glucose + Amylose. Amylose + n D-Glucose <=> n Maltose (R05196, EC 2.4.1.25). Catalysed by 4-alpha-glucanotransferase: 111392875.
- Maltodextrin => Maltose. Maltodextrin + H2O <=> Maltose (R11262, EC 3.2.1.1, 3.2.1.2). Catalysed by alpha-amylase: 111386620, 111404484, 111409082, 111391919; beta-amylase: 111382522, 111404271, 111379737, 111393930, 111390256, 111390465, 111409349, 111368496, 111375484, 111385615.
- UDP-glucose => D-Glucose 1-phosphate. UDP-glucose + H2O <=> UMP + D-Glucose 1-phosphate (R00287, EC 3.6.1.9). Catalysed by ectonucleotide pyrophosphatase/phosphodiesterase family member 1/3: 111399502.
- UDP-glucose => Sucrose 6'-phosphate. UDP-glucose + D-Fructose 6-phosphate <=> UDP + Sucrose 6'-phosphate (R00766, EC 2.4.1.14). Catalysed by sucrose-phosphate synthase: 111392573, 111399373, 111408561, 111403073, 111373117.
- Sucrose 6'-phosphate => Sucrose. Sucrose 6'-phosphate + H2O <=> Sucrose + Orthophosphate (R00805, EC 3.1.3.24). Catalysed by sucrose-6-phosphatase: 111412291, 111366032.
- Sucrose => D-Glucose + D-Fructose. Sucrose + H2O <=> D-Fructose + D-Glucose (R00801, EC 3.2.1.20, 3.2.1.26). Catalysed by alpha-glucosidase: 111408324, 111380184; beta-fructofuranosidase: 111377103, 111377104, 111393198, 111385780, 111404715, 111405108, 111388426, 111365447.
- D-Fructose => D-Fructose 6-phosphate. ATP + D-Fructose <=> ADP + D-Fructose 6-phosphate (R00760, EC 2.7.1.1, 2.7.1.4). Catalysed by hexokinase: 111392003, 111391695, 111411893, 111401279, 111376020, 111366501, 111408546, 111407843, 111399420; fructokinase: 111396682, 111372638, 111392963, 111384335, 111367357.
- D-Fructose + UDP-glucose => Sucrose. UDP-glucose + D-Fructose <=> UDP + Sucrose (R00806, EC 2.4.1.13). Catalysed by sucrose synthase: 111388038, 111406368, 111399809, 111371440, 111394205, 111366090, 111369510, 111408336.
- Sucrose 6-phosphate => D-Fructose + D-Glucose 6-phosphate. Sucrose 6-phosphate + H2O <=> D-Fructose + D-Glucose 6-phosphate (R03921, EC 3.2.1.26). Catalysed by beta-fructofuranosidase: 111377103, 111377104, 111393198, 111385780, 111404715, 111405108, 111388426, 111365447.
- 1,3-beta-D-Glucan => D-Glucose. 1,3-beta-D-Glucan + H2O <=> D-Glucose + 1,3-beta-D-Glucan (R00308, EC 3.2.1.39). Catalysed by glucan endo-1,3-beta-glucosidase 1/2/3: 111401210, 111377448, 111374604, 111395976, 111399063, 111389590; glucan endo-1,3-beta-glucosidase 4: 111367480, 111407353, 111380127, 111380128; glucan endo-1,3-beta-glucosidase 5/6: 111390995, 111371007.
- beta-D-Glucoside => D-Glucose. beta-D-Glucoside + H2O <=> D-Glucose + ROH (R03527, EC 3.2.1.21). Catalysed by beta-glucosidase: 111375992, 111396741; beta-glucosidase: 111391712, 111398515, 111369698, 111383051, 111407782, 111405869, 111383917, 111382271, 111391290, 111378683, 111401615, 111367288, 111391295, 111391307, 111388762, 111378802; beta-glucosidase: 111389452, 111368544, 111395997, 111405238, 111370760, 111386633, 111395689.

## Modules complete in this genome
- Glycogen biosynthesis, glucose-1P => glycogen/starch (M00854)
